Organism: Verticillium nonalfalfae. Proteins placed by automatic annotation (unreviewed entries).

Sub-pathway: L-threonine from L-aspartate
Step 2 of 5: aspartate-semialdehyde dehydrogenase (EC 1.2.1.11). Genes: D7B24_005009 (A0A3M9YLJ2)
  L-aspartate 4-semialdehyde + phosphate + NADP(+) = 4-phospho-L-aspartate + NADPH + H(+) [RHEA:24284]
Step 3 of 5: homoserine dehydrogenase (EC 1.1.1.3). Genes: D7B24_002874 (A0A3M9Y090)
  L-homoserine + NADP(+) = L-aspartate 4-semialdehyde + NADPH + H(+) [RHEA:15761]
Step 4 of 5: homoserine kinase (EC 2.7.1.39). Genes: D7B24_007053 (A0A3M9Y881)
  L-homoserine + ATP = O-phospho-L-homoserine + ADP + H(+) [RHEA:13985]
Step 5 of 5: threonine synthase (EC 4.2.3.1). Genes: THR4 (D7B24_003570, A0A3M9YHD0)
  O-phospho-L-homoserine + H2O = L-threonine + phosphate [RHEA:10840]

Pathway: L-threonine biosynthesis (amino-acid biosynthesis) in Verticillium nonalfalfae.
